# Propanoate metabolism - Winkia neuii subsp. anitrata
KEGG pathway wne00640
Organism: Winkia neuii subsp. anitrata (Prokaryotes > Bacteria > Actinomycetota > Winkia)
Projected from a reference pathway through KEGG orthologs, so not all of it need apply to this organism.
Only part of this genome's gene assignments is listed here.
Class: Metabolism > Carbohydrate metabolism

Reactions:
  3-Oxopropanoate => Acetyl-CoA. 3-Oxopropanoate + CoA + NAD+ <=> Acetyl-CoA + CO2 + NADH + H+ (R00705, EC 1.2.1.18, 1.2.1.27). Catalysed by malonate-semialdehyde dehydrogenase (acetylating) / methylmalonate-semialdehyde dehydrogenase: PIG85_00775.
  3-Oxopropanoate => Acetyl-CoA. 3-Oxopropanoate + CoA + NADP+ <=> Acetyl-CoA + CO2 + NADPH + H+ (R00706, EC 1.2.1.18). Catalysed by malonate-semialdehyde dehydrogenase (acetylating) / methylmalonate-semialdehyde dehydrogenase: PIG85_00775.
  Propanoyl-CoA => (S)-Methylmalonyl-CoA. ATP + Propanoyl-CoA + HCO3- <=> ADP + Orthophosphate + (S)-Methylmalonyl-CoA (R01859, EC 6.4.1.3). Catalysed by propionyl-CoA carboxylase beta subunit: PIG85_07470; acetyl-CoA/propionyl-CoA/long-chain acyl-CoA carboxylase, biotin carboxylase, biotin carboxyl carrier protein: PIG85_07475.
  Propanoyl phosphate <=> Propanoyl-CoA. Propanoyl-CoA + Orthophosphate <=> Propanoyl phosphate + CoA (R00921, EC 2.3.1.8). Catalysed by phosphate acetyltransferase: pta (PIG85_02630).
  2-Oxobutanoate <=> Propanoyl-CoA. 2-Oxobutanoate + CoA <=> Propanoyl-CoA + Formate (R06987, EC 2.3.1.54). Catalysed by formate C-acetyltransferase: pflB (PIG85_06770).
  Enzyme N6-(dihydrolipoyl)lysine => Enzyme N6-(lipoyl)lysine. Enzyme N6-(dihydrolipoyl)lysine + NAD+ <=> Enzyme N6-(lipoyl)lysine + NADH + H+ (R07618, EC 1.8.1.4). Catalysed by dihydrolipoyl dehydrogenase: lpdA (PIG85_05050).
  Propanoate <=> Propanoyl phosphate. ATP + Propanoate <=> ADP + Propanoyl phosphate (R01353, EC 2.7.2.1). Catalysed by acetate kinase: PIG85_02625.
  beta-Alanine <=> 3-Oxopropanoate. beta-Alanine + 2-Oxoglutarate <=> 3-Oxopropanoate + L-Glutamate (R00908, EC 2.6.1.19). Catalysed by 4-aminobutyrate aminotransferase / (S)-3-amino-2-methylpropionate transaminase / 5-aminovalerate transaminase: gabT (PIG85_04930).
  Acetyl-CoA => Malonyl-CoA. ATP + Acetyl-CoA + HCO3- <=> ADP + Orthophosphate + Malonyl-CoA (R00742, EC 6.4.1.2). Catalysed by acetyl-CoA/propionyl-CoA/long-chain acyl-CoA carboxylase, biotin carboxylase, biotin carboxyl carrier protein: PIG85_07475.
  (S)-Methylmalonate semialdehyde => Propanoyl-CoA. (S)-Methylmalonate semialdehyde + CoA + NAD+ <=> Propanoyl-CoA + CO2 + NADH + H+ (R00935, EC 1.2.1.27). Catalysed by malonate-semialdehyde dehydrogenase (acetylating) / methylmalonate-semialdehyde dehydrogenase: PIG85_00775.
  Succinate <=> Succinyl-CoA. ATP + Succinate + CoA <=> ADP + Orthophosphate + Succinyl-CoA (R00405, EC 6.2.1.5). Catalysed by succinyl-CoA synthetase alpha subunit: sucD (PIG85_02550); succinyl-CoA synthetase beta subunit: sucC (PIG85_02545).
  2-Hydroxybutanoic acid <=> 2-Oxobutanoate. 2-Hydroxybutanoic acid + NAD+ <=> 2-Oxobutanoate + NADH + H+ (R01000, EC 1.1.1.27). Catalysed by L-lactate dehydrogenase: PIG85_06545.
